Nicotinate and nicotinamide metabolism in Shewanella carassii
Subsystem of 1987584.7 (emmamglass/ProbioticsAndWomensHealth), a genome-scale metabolic model of Shewanella carassii. It holds 20 reactions and 29 genes.
The model file names no subsystems; reactions are grouped by the subsystem or pathway that their identifiers have in BiGG, VMH, KEGG or MetaCyc, so a group may be only a fragment of its pathway.
Identifiers like salg:BS332_00210 are KEGG genes, often of other species, which seem to stand in for this genome's matching genes.

- H2O + NAD -> Nicotinamide ribonucleotide + AMP + 2 H+ in the cytosol. NAD diphosphatase (EC 3.6.1.22, 3.6.1.9), encoded by salg:BS332_00210.
- H2O + Nicotinamide ribonucleotide <-> Phosphate + N-Ribosylnicotinamide in the cytosol. Nicotinamide ribonucleotide phosphohydrolase (EC 3.1.3.5), encoded by plab:C6361_35820 or salg:BS332_16595 or hip:CGSHiEE_04680 or salg:BS332_05400 or salg:BS332_14830 or salg:BS332_00175 or mdv:C5Q96_06450.
- N-Ribosylnicotinamide + Phosphate <-> Nicotinamide + H+ + Ribose 1-phosphate in the cytosol. N-Ribosylnicotinamide:orthophosphate ribosyltransferase (EC 2.4.2.1), encoded by ols:Olsu_1422 or salg:BS332_13115 or apv:Apar_0977 or salg:BS332_03835.
- PRPP + Nicotinamide -> PPi + Nicotinamide ribonucleotide in the cytosol. Nicotinamide-D-Ribonucleotide:Diphosphate Phospho-Alpha-D-Ribosyltransferase (EC 2.4.2.12), encoded by salg:BS332_09420.
- ATP + Nicotinamide ribonucleotide <-> NAD + PPi in the cytosol. Atp:Nicotinamide-Nucleotide Adenylyltransferase, Nucleus (EC 2.7.7.1, 2.7.7.18), encoded by bdq:CIK05_15660 or salg:BS332_01955.
- H2O + Nicotinamide ribonucleotide <-> NH3 + Nicotinate ribonucleotide in the cytosol. Nicotinamide-D-ribonucleotide amidohydrolase (EC 3.5.1.42), encoded by salg:BS332_05815.
- Deamido-NAD + H2O <-> Nicotinate ribonucleotide + AMP + 2 H+ in the cytosol. Deamino-NAD+ nucleotidohydrolase (EC 3.6.1.22, 3.6.1.9), encoded by salg:BS332_00210.
- H2O + Nicotinate ribonucleotide -> Phosphate + Nicotinate D-ribonucleoside in the cytosol. Nicotinate D-ribonucleotide phosphohydrolase (EC 3.1.3.5), encoded by plab:C6361_35820 or salg:BS332_16595 or hip:CGSHiEE_04680 or salg:BS332_05400 or salg:BS332_14830 or salg:BS332_00175 or mdv:C5Q96_06450.
- Nicotinate D-ribonucleoside + Phosphate <-> Niacin + H+ + Ribose 1-phosphate in the cytosol. Nicotinate D-ribonucleoside:orthophosphate ribosyltransferase (EC 2.4.2.1), encoded by ols:Olsu_1422 or salg:BS332_13115 or apv:Apar_0977 or salg:BS332_03835.
- PPi + Nicotinate ribonucleotide <-> PRPP + Niacin in the cytosol. Nicotinate Phosphoribosyltransferase (EC 2.4.2.11), encoded by aaxa:NCTC10138_01451.
- ATP + Nicotinate ribonucleotide -> PPi + Deamido-NAD in the cytosol. Atp:Nicotinamide-Nucleotide Adenylyltransferase, Nucleus (EC 2.7.7.1, 2.7.7.18), encoded by bdq:CIK05_15660 or salg:BS332_01955.
- ATP + NH3 + Deamido-NAD -> NAD + PPi + AMP + 2 H+ in the cytosol. Nad(+) Synthetase (EC 6.3.1.5, 6.3.5.1), encoded by salg:BS332_20030.
- H2O + N-Ribosylnicotinamide -> beta-D-Ribofuranose + H+ + Nicotinamide in the cytosol. N-ribosylnicotinamide ribohydrolase (EC 3.2.2.-, 3.2.2.1), encoded by rpod:E0E05_02820 or acav:VI35_14165.
- Methylitaconate <-> Dimethylmaleic acid in the cytosol. Methylitaconate delta2-delta3-isomerase (EC 5.3.3.6), encoded by dku:Desku_3124.
- NAD + NADPH <-> NADH + NADP in the cytosol. Nad(P)(+) Transhydrogenase (B-Specific) (EC 1.6.1.1, 1.6.1.2, 1.6.1.3), encoded by avr:B565_3775 or salg:BS332_11670.
- ATP + NAD <-> NADP + ADP + H+ in the cytosol. Rxnbwi-19.X (EC 2.7.1.23), encoded by hma:rrnAC0821 or shf:CEQ32_08545.
- O2 + L-Aspartate -> H2O2 + Iminoaspartate in the cytosol. L-Aspartate Oxidase (EC 1.4.3.16), encoded by she:Shewmr4_2855.
- Iminoaspartate + Glycerone-phosphate -> Quinolinate + 2 H2O + Phosphate + H+ in the cytosol. Quinolinate Synthase (EC 2.5.1.72), encoded by salg:BS332_18135 or saga:M5M_19155.
- NADP + L-Aspartate <-> NADPH + H+ + Iminoaspartate in the cytosol. L-aspartate:NADP+ oxidoreductase (deaminating) (EC 1.4.1.21), encoded by ldn:H9L06_04415.
- NAD + L-Aspartate <-> NADH + H+ + Iminoaspartate in the cytosol. L-aspartate:NAD+ oxidoreductase (deaminating) (EC 1.4.1.21), encoded by ldn:H9L06_04415.

Genes: ols:Olsu_1422, salg:BS332_13115, apv:Apar_0977, salg:BS332_03835, salg:BS332_00210, plab:C6361_35820, salg:BS332_16595, hip:CGSHiEE_04680, salg:BS332_05400, salg:BS332_14830, salg:BS332_00175, mdv:C5Q96_06450, dku:Desku_3124, avr:B565_3775, salg:BS332_11670, salg:BS332_20030, rpod:E0E05_02820, acav:VI35_14165, hma:rrnAC0821, shf:CEQ32_08545, salg:BS332_18135, saga:M5M_19155, she:Shewmr4_2855, bdq:CIK05_15660, salg:BS332_01955, salg:BS332_09420, salg:BS332_05815, aaxa:NCTC10138_01451, ldn:H9L06_04415